Organism: Flavobacterium aurantiibacter. Proteins placed by automatic annotation (unreviewed entries).

Sub-pathway: L-proline from L-glutamate 5-semialdehyde
Step 1 of 1: pyrroline-5-carboxylate reductase (EC 1.5.1.2). Genes: proC (CHX27_06275, A0A255ZX59)
  L-proline + NAD(+) = (S)-1-pyrroline-5-carboxylate + NADH + 2 H(+) [RHEA:14105]
  L-proline + NADP(+) = (S)-1-pyrroline-5-carboxylate + NADPH + 2 H(+) [RHEA:14109]

Not placed at a step:
Other members. Genes: rocD (CHX27_14060, A0A255ZDQ2)

Pathway: L-proline biosynthesis (amino-acid biosynthesis) in Flavobacterium aurantiibacter.
